# Vesicle trafficking > Golgi-ER retrograde trafficking > vesicle tethering > DSL1 tethering complex > component MIP3

Organism: Aegilops tauschii
Source: MapMan bin assignment (PLAZA 5.0)

Genes assigned to this bin (1):
- AET4Gv20235200

Identifier: 22.2.3.2.4
Parent bin: Vesicle trafficking > Golgi-ER retrograde trafficking > vesicle tethering > DSL1 tethering complex
